Fatty acid beta-oxidation in Desulfoluna spongiiphila

Class: Lipid metabolism. Proteins placed by automatic annotation (unreviewed entries).

Member: 3-hydroxyacyl-CoA dehydrogenase (EC 1.1.1.35). Genes: SAMN05216233_10462 (A0A1G5D8X2), SAMN05216233_105219 (A0A1G5E7D6), SAMN05216233_11723 (A0A1G5I1R2)
  a (3S)-3-hydroxyacyl-CoA + NAD(+) = a 3-oxoacyl-CoA + NADH + H(+) [RHEA:22432]
Other members. Genes: SAMN05216233_111143 (A0A1G5GWX4), SAMN05216233_12412 (A0A1G5J1S4)
